One subsystem of Lelliottia_amnigena_S4_bc4_testmultiplegenomes (TheMEMOLab/SalmonMicrobialGenomeAtlas_SMGA), a genome-scale metabolic model of Lelliottia amnigena: 18 reactions and 7 genes.

1. Hydrolysis of L-alanyl-L-aspartate
   L-alanyl-L-aspartate + H2O <=> L-alanine + L-aspartate  (cytosol)
   Genes: (Lelliottia_amnigena_S4_bc4__testmultiplegenomes.RAST.CDS.3901 or Lelliottia_amnigena_S4_bc4__testmultiplegenomes.RAST.CDS.3177) or Lelliottia_amnigena_S4_bc4__testmultiplegenomes.RAST.CDS.3739 or Lelliottia_amnigena_S4_bc4__testmultiplegenomes.RAST.CDS.3853 or (Lelliottia_amnigena_S4_bc4__testmultiplegenomes.RAST.CDS.1826 or Lelliottia_amnigena_S4_bc4__testmultiplegenomes.RAST.CDS.1073) or Lelliottia_amnigena_S4_bc4__testmultiplegenomes.RAST.CDS.3739 or Lelliottia_amnigena_S4_bc4__testmultiplegenomes.RAST.CDS.1110

2. Hydrolysis of L-alanyl-L-glutamine
   L-alanyl-L-glutamine + H2O <=> L-alanine + L-glutamine  (cytosol)
   Genes: (Lelliottia_amnigena_S4_bc4__testmultiplegenomes.RAST.CDS.3901 or Lelliottia_amnigena_S4_bc4__testmultiplegenomes.RAST.CDS.3177) or Lelliottia_amnigena_S4_bc4__testmultiplegenomes.RAST.CDS.3739 or Lelliottia_amnigena_S4_bc4__testmultiplegenomes.RAST.CDS.3853 or (Lelliottia_amnigena_S4_bc4__testmultiplegenomes.RAST.CDS.1826 or Lelliottia_amnigena_S4_bc4__testmultiplegenomes.RAST.CDS.1073) or Lelliottia_amnigena_S4_bc4__testmultiplegenomes.RAST.CDS.3739 or Lelliottia_amnigena_S4_bc4__testmultiplegenomes.RAST.CDS.1110

3. Hydrolysis of L-alanyl-L-glutamate
   L-alanyl-L-glutamate + H2O <=> L-alanine + L-glutamate  (cytosol)
   Genes: (Lelliottia_amnigena_S4_bc4__testmultiplegenomes.RAST.CDS.3177 or Lelliottia_amnigena_S4_bc4__testmultiplegenomes.RAST.CDS.3901) or Lelliottia_amnigena_S4_bc4__testmultiplegenomes.RAST.CDS.3739 or Lelliottia_amnigena_S4_bc4__testmultiplegenomes.RAST.CDS.3853 or (Lelliottia_amnigena_S4_bc4__testmultiplegenomes.RAST.CDS.1073 or Lelliottia_amnigena_S4_bc4__testmultiplegenomes.RAST.CDS.1826) or Lelliottia_amnigena_S4_bc4__testmultiplegenomes.RAST.CDS.3739 or Lelliottia_amnigena_S4_bc4__testmultiplegenomes.RAST.CDS.1110

4. Hydrolysis of L-alanylglycine
   L-alanylglycine + H2O <=> L-alanine + Glycine  (cytosol)
   Genes: (Lelliottia_amnigena_S4_bc4__testmultiplegenomes.RAST.CDS.3901 or Lelliottia_amnigena_S4_bc4__testmultiplegenomes.RAST.CDS.3177) or Lelliottia_amnigena_S4_bc4__testmultiplegenomes.RAST.CDS.3739 or Lelliottia_amnigena_S4_bc4__testmultiplegenomes.RAST.CDS.3853 or (Lelliottia_amnigena_S4_bc4__testmultiplegenomes.RAST.CDS.1826 or Lelliottia_amnigena_S4_bc4__testmultiplegenomes.RAST.CDS.1073) or Lelliottia_amnigena_S4_bc4__testmultiplegenomes.RAST.CDS.3739 or Lelliottia_amnigena_S4_bc4__testmultiplegenomes.RAST.CDS.1110

5. Hydrolysis of L-alanyl-L-histidine
   L-alanyl-L-histidine + H2O <=> L-alanine + L-histidine  (cytosol)
   Genes: (Lelliottia_amnigena_S4_bc4__testmultiplegenomes.RAST.CDS.3177 or Lelliottia_amnigena_S4_bc4__testmultiplegenomes.RAST.CDS.3901) or Lelliottia_amnigena_S4_bc4__testmultiplegenomes.RAST.CDS.3739 or Lelliottia_amnigena_S4_bc4__testmultiplegenomes.RAST.CDS.3853 or (Lelliottia_amnigena_S4_bc4__testmultiplegenomes.RAST.CDS.1826 or Lelliottia_amnigena_S4_bc4__testmultiplegenomes.RAST.CDS.1073) or Lelliottia_amnigena_S4_bc4__testmultiplegenomes.RAST.CDS.3739 or Lelliottia_amnigena_S4_bc4__testmultiplegenomes.RAST.CDS.1110

6. Hydrolysis of L-alanyl-L-leucine
   L-alanyl-L-leucine + H2O <=> L-alanine + L-leucine  (cytosol)
   Genes: (Lelliottia_amnigena_S4_bc4__testmultiplegenomes.RAST.CDS.3901 or Lelliottia_amnigena_S4_bc4__testmultiplegenomes.RAST.CDS.3177) or Lelliottia_amnigena_S4_bc4__testmultiplegenomes.RAST.CDS.3739 or Lelliottia_amnigena_S4_bc4__testmultiplegenomes.RAST.CDS.3853 or (Lelliottia_amnigena_S4_bc4__testmultiplegenomes.RAST.CDS.1826 or Lelliottia_amnigena_S4_bc4__testmultiplegenomes.RAST.CDS.1073) or Lelliottia_amnigena_S4_bc4__testmultiplegenomes.RAST.CDS.3739 or Lelliottia_amnigena_S4_bc4__testmultiplegenomes.RAST.CDS.1110

7. Hydrolysis of L-alanyl-L-threonine
   L-alanyl-L-threonine + H2O <=> L-alanine + L-threonine  (cytosol)
   Genes: (Lelliottia_amnigena_S4_bc4__testmultiplegenomes.RAST.CDS.3901 or Lelliottia_amnigena_S4_bc4__testmultiplegenomes.RAST.CDS.3177) or Lelliottia_amnigena_S4_bc4__testmultiplegenomes.RAST.CDS.3739 or Lelliottia_amnigena_S4_bc4__testmultiplegenomes.RAST.CDS.3853 or (Lelliottia_amnigena_S4_bc4__testmultiplegenomes.RAST.CDS.1826 or Lelliottia_amnigena_S4_bc4__testmultiplegenomes.RAST.CDS.1073) or Lelliottia_amnigena_S4_bc4__testmultiplegenomes.RAST.CDS.3739 or Lelliottia_amnigena_S4_bc4__testmultiplegenomes.RAST.CDS.1110

8. Hydrolysis of L-methionyl-L-alanine
   H2O + L-methionyl-L-alanine <=> L-alanine + L-methionine  (cytosol)
   Genes: (Lelliottia_amnigena_S4_bc4__testmultiplegenomes.RAST.CDS.3177 or Lelliottia_amnigena_S4_bc4__testmultiplegenomes.RAST.CDS.3901) or Lelliottia_amnigena_S4_bc4__testmultiplegenomes.RAST.CDS.3739 or Lelliottia_amnigena_S4_bc4__testmultiplegenomes.RAST.CDS.3853 or (Lelliottia_amnigena_S4_bc4__testmultiplegenomes.RAST.CDS.1826 or Lelliottia_amnigena_S4_bc4__testmultiplegenomes.RAST.CDS.1073) or Lelliottia_amnigena_S4_bc4__testmultiplegenomes.RAST.CDS.3739 or Lelliottia_amnigena_S4_bc4__testmultiplegenomes.RAST.CDS.1110

9. Hydrolysis of Glycyl-L-methionine
   Glycyl-L-methionine + H2O <=> Glycine + L-methionine  (cytosol)
   Genes: (Lelliottia_amnigena_S4_bc4__testmultiplegenomes.RAST.CDS.3901 or Lelliottia_amnigena_S4_bc4__testmultiplegenomes.RAST.CDS.3177) or Lelliottia_amnigena_S4_bc4__testmultiplegenomes.RAST.CDS.3739 or Lelliottia_amnigena_S4_bc4__testmultiplegenomes.RAST.CDS.3853 or (Lelliottia_amnigena_S4_bc4__testmultiplegenomes.RAST.CDS.1826 or Lelliottia_amnigena_S4_bc4__testmultiplegenomes.RAST.CDS.1073) or Lelliottia_amnigena_S4_bc4__testmultiplegenomes.RAST.CDS.3739 or Lelliottia_amnigena_S4_bc4__testmultiplegenomes.RAST.CDS.1110

10. Hydrolysis of Glycyl-L-asparagine
   Glycyl-L-asparagine + H2O <=> L-asparagine + Glycine  (cytosol)
   Genes: (Lelliottia_amnigena_S4_bc4__testmultiplegenomes.RAST.CDS.3901 or Lelliottia_amnigena_S4_bc4__testmultiplegenomes.RAST.CDS.3177) or Lelliottia_amnigena_S4_bc4__testmultiplegenomes.RAST.CDS.3739 or Lelliottia_amnigena_S4_bc4__testmultiplegenomes.RAST.CDS.3853 or (Lelliottia_amnigena_S4_bc4__testmultiplegenomes.RAST.CDS.1826 or Lelliottia_amnigena_S4_bc4__testmultiplegenomes.RAST.CDS.1073) or Lelliottia_amnigena_S4_bc4__testmultiplegenomes.RAST.CDS.3739 or Lelliottia_amnigena_S4_bc4__testmultiplegenomes.RAST.CDS.1110

11. Hydrolysis of Glycyl-L-aspartate
   Glycyl-L-aspartate + H2O <=> L-aspartate + Glycine  (cytosol)
   Genes: (Lelliottia_amnigena_S4_bc4__testmultiplegenomes.RAST.CDS.3901 or Lelliottia_amnigena_S4_bc4__testmultiplegenomes.RAST.CDS.3177) or Lelliottia_amnigena_S4_bc4__testmultiplegenomes.RAST.CDS.3739 or Lelliottia_amnigena_S4_bc4__testmultiplegenomes.RAST.CDS.3853 or (Lelliottia_amnigena_S4_bc4__testmultiplegenomes.RAST.CDS.1073 or Lelliottia_amnigena_S4_bc4__testmultiplegenomes.RAST.CDS.1826) or Lelliottia_amnigena_S4_bc4__testmultiplegenomes.RAST.CDS.3739 or Lelliottia_amnigena_S4_bc4__testmultiplegenomes.RAST.CDS.1110

12. Hydrolysis of Glycyl-L-glutamine
   Glycyl-L-glutamine + H2O <=> L-glutamine + Glycine  (cytosol)
   Genes: (Lelliottia_amnigena_S4_bc4__testmultiplegenomes.RAST.CDS.3177 or Lelliottia_amnigena_S4_bc4__testmultiplegenomes.RAST.CDS.3901) or Lelliottia_amnigena_S4_bc4__testmultiplegenomes.RAST.CDS.3739 or Lelliottia_amnigena_S4_bc4__testmultiplegenomes.RAST.CDS.3853 or (Lelliottia_amnigena_S4_bc4__testmultiplegenomes.RAST.CDS.1826 or Lelliottia_amnigena_S4_bc4__testmultiplegenomes.RAST.CDS.1073) or Lelliottia_amnigena_S4_bc4__testmultiplegenomes.RAST.CDS.3739 or Lelliottia_amnigena_S4_bc4__testmultiplegenomes.RAST.CDS.1110

13. Hydrolysis of Glycyl-L-glutamate
   Glycyl-L-glutamate + H2O <=> L-glutamate + Glycine  (cytosol)
   Genes: (Lelliottia_amnigena_S4_bc4__testmultiplegenomes.RAST.CDS.3901 or Lelliottia_amnigena_S4_bc4__testmultiplegenomes.RAST.CDS.3177) or Lelliottia_amnigena_S4_bc4__testmultiplegenomes.RAST.CDS.3739 or Lelliottia_amnigena_S4_bc4__testmultiplegenomes.RAST.CDS.3853 or (Lelliottia_amnigena_S4_bc4__testmultiplegenomes.RAST.CDS.1073 or Lelliottia_amnigena_S4_bc4__testmultiplegenomes.RAST.CDS.1826) or Lelliottia_amnigena_S4_bc4__testmultiplegenomes.RAST.CDS.3739 or Lelliottia_amnigena_S4_bc4__testmultiplegenomes.RAST.CDS.1110

14. Hydrolysis of Glycylleucine, EC 3.4.11.2
   Glycylleucine + H2O <=> Glycine + L-leucine  (cytosol)
   Genes: (Lelliottia_amnigena_S4_bc4__testmultiplegenomes.RAST.CDS.3177 or Lelliottia_amnigena_S4_bc4__testmultiplegenomes.RAST.CDS.3901) or Lelliottia_amnigena_S4_bc4__testmultiplegenomes.RAST.CDS.3739 or Lelliottia_amnigena_S4_bc4__testmultiplegenomes.RAST.CDS.3853 or (Lelliottia_amnigena_S4_bc4__testmultiplegenomes.RAST.CDS.1826 or Lelliottia_amnigena_S4_bc4__testmultiplegenomes.RAST.CDS.1073) or Lelliottia_amnigena_S4_bc4__testmultiplegenomes.RAST.CDS.3739 or Lelliottia_amnigena_S4_bc4__testmultiplegenomes.RAST.CDS.1110

15. Hydrolysis of Glycylphenylalanine, EC 3.4.11.2, 3.4.13
   Glycylphenylalanine + H2O <=> Glycine + L-phenylalanine  (cytosol)
   Genes: (Lelliottia_amnigena_S4_bc4__testmultiplegenomes.RAST.CDS.3177 or Lelliottia_amnigena_S4_bc4__testmultiplegenomes.RAST.CDS.3901) or Lelliottia_amnigena_S4_bc4__testmultiplegenomes.RAST.CDS.3739 or Lelliottia_amnigena_S4_bc4__testmultiplegenomes.RAST.CDS.3853 or (Lelliottia_amnigena_S4_bc4__testmultiplegenomes.RAST.CDS.1073 or Lelliottia_amnigena_S4_bc4__testmultiplegenomes.RAST.CDS.1826) or Lelliottia_amnigena_S4_bc4__testmultiplegenomes.RAST.CDS.3739 or Lelliottia_amnigena_S4_bc4__testmultiplegenomes.RAST.CDS.1110

16. Hydrolysis of Prolylglycine, EC 3.4.13.18
   Glycylproline + H2O <=> Glycine + L-proline  (cytosol)
   Genes: (Lelliottia_amnigena_S4_bc4__testmultiplegenomes.RAST.CDS.3901 or Lelliottia_amnigena_S4_bc4__testmultiplegenomes.RAST.CDS.3177) or Lelliottia_amnigena_S4_bc4__testmultiplegenomes.RAST.CDS.3739 or Lelliottia_amnigena_S4_bc4__testmultiplegenomes.RAST.CDS.3853 or (Lelliottia_amnigena_S4_bc4__testmultiplegenomes.RAST.CDS.1073 or Lelliottia_amnigena_S4_bc4__testmultiplegenomes.RAST.CDS.1826) or Lelliottia_amnigena_S4_bc4__testmultiplegenomes.RAST.CDS.3739 or Lelliottia_amnigena_S4_bc4__testmultiplegenomes.RAST.CDS.1110

17. Hydrolysis of Glycyl-L-tyrosine
   Glycyl-L-tyrosine + H2O <=> Glycine + L-tyrosine  (cytosol)
   Genes: (Lelliottia_amnigena_S4_bc4__testmultiplegenomes.RAST.CDS.3901 or Lelliottia_amnigena_S4_bc4__testmultiplegenomes.RAST.CDS.3177) or Lelliottia_amnigena_S4_bc4__testmultiplegenomes.RAST.CDS.3739 or Lelliottia_amnigena_S4_bc4__testmultiplegenomes.RAST.CDS.3853 or (Lelliottia_amnigena_S4_bc4__testmultiplegenomes.RAST.CDS.1073 or Lelliottia_amnigena_S4_bc4__testmultiplegenomes.RAST.CDS.1826) or Lelliottia_amnigena_S4_bc4__testmultiplegenomes.RAST.CDS.3739 or Lelliottia_amnigena_S4_bc4__testmultiplegenomes.RAST.CDS.1110

18. Gly-Cys aminopeptidase
   Gly-Cys + H2O => L-cysteine + Glycine  (cytosol)
   Genes: (Lelliottia_amnigena_S4_bc4__testmultiplegenomes.RAST.CDS.3177 or Lelliottia_amnigena_S4_bc4__testmultiplegenomes.RAST.CDS.3901) or Lelliottia_amnigena_S4_bc4__testmultiplegenomes.RAST.CDS.3739 or Lelliottia_amnigena_S4_bc4__testmultiplegenomes.RAST.CDS.3853 or (Lelliottia_amnigena_S4_bc4__testmultiplegenomes.RAST.CDS.1073 or Lelliottia_amnigena_S4_bc4__testmultiplegenomes.RAST.CDS.1826) or Lelliottia_amnigena_S4_bc4__testmultiplegenomes.RAST.CDS.3739 or Lelliottia_amnigena_S4_bc4__testmultiplegenomes.RAST.CDS.1110

Subsystem: Peptide metabolism